# Biosynthesis of unsaturated fatty acids - Trifolium pratense (red clover)
KEGG pathway tpra01040
Organism: Trifolium pratense (red clover) (Eukaryotes > Plants > Eudicots > Pea family)
The steps and any description are KEGG's general ones. This genome's genes are matched to them by orthology.
Class: Metabolism > Lipid metabolism

beta-Oxidation, peroxisome, VLCFA (module M00861, partly present)
1) (6Z,9Z,12Z,15Z,18Z,21Z)-Tetracosahexaenoyl-CoA => (2E,6Z,9Z,12Z,15Z,18Z,21Z)-Tetracosaheptaenoyl-CoA. (6Z,9Z,12Z,15Z,18Z,21Z)-Tetracosahexaenoyl-CoA + Oxygen <=> (2E,6Z,9Z,12Z,15Z,18Z,21Z)-Tetracosaheptaenoyl-CoA + Hydrogen peroxide (R07934, EC 1.3.3.6). Catalysed by acyl-CoA oxidase: 123883151, 123892466, 123892642, 123905496, 123911401, 123913531.
2) (2E,6Z,9Z,12Z,15Z,18Z,21Z)-Tetracosaheptaenoyl-CoA => (3R,6Z,9Z,12Z,15Z,18Z,21Z)-3-Hydroxytetracosahexaenoyl-CoA. Reaction R07935. No gene is listed for this step.
3) (3R,6Z,9Z,12Z,15Z,18Z,21Z)-3-Hydroxytetracosahexaenoyl-CoA => (6Z,9Z,12Z,15Z,18Z,21Z)-3-Oxotetracosahexaenoyl-CoA. Reaction R07936. No gene is listed for this step.
4) (6Z,9Z,12Z,15Z,18Z,21Z)-3-Oxotetracosahexaenoyl-CoA => (4Z,7Z,10Z,13Z,16Z,19Z)-Docosahexaenoyl-CoA. (4Z,7Z,10Z,13Z,16Z,19Z)-Docosahexaenoyl-CoA + Acetyl-CoA <=> CoA + (6Z,9Z,12Z,15Z,18Z,21Z)-3-Oxotetracosahexaenoyl-CoA (R07937, EC 2.3.1.16). Catalysed by acetyl-CoA acyltransferase 1: 123897111, 123923455.
5) New starting compound: (6Z,9Z,12Z,15Z,18Z)-Tetracosapentaenoyl-CoA => (2E,6Z,9Z,12Z,15Z,18Z)-Tetracosahexaenoyl-CoA. (6Z,9Z,12Z,15Z,18Z)-Tetracosapentaenoyl-CoA + Oxygen <=> (2E,6Z,9Z,12Z,15Z,18Z)-Tetracosahexaenoyl-CoA + Hydrogen peroxide (R07950, EC 1.3.3.6). Catalysed by acyl-CoA oxidase: 123883151, 123892466, 123892642, 123905496, 123911401, 123913531.
6) (2E,6Z,9Z,12Z,15Z,18Z)-Tetracosahexaenoyl-CoA => (3R,6Z,9Z,12Z,15Z,18Z)-3-Hydroxytetracosapentaenoyl-CoA. Reaction R07951. No gene is listed for this step.
7) (3R,6Z,9Z,12Z,15Z,18Z)-3-Hydroxytetracosapentaenoyl-CoA => (6Z,9Z,12Z,15Z,18Z)-3-Oxotetracosapentaenoyl-CoA. Reaction R07952. No gene is listed for this step.
8) (6Z,9Z,12Z,15Z,18Z)-3-Oxotetracosapentaenoyl-CoA => (4Z,7Z,10Z,13Z,16Z)-Docosapentaenoyl-CoA. (4Z,7Z,10Z,13Z,16Z)-Docosapentaenoyl-CoA + Acetyl-CoA <=> CoA + (6Z,9Z,12Z,15Z,18Z)-3-Oxotetracosapentaenoyl-CoA (R07953, EC 2.3.1.16). Catalysed by acetyl-CoA acyltransferase 1: 123897111, 123923455.

Further reactions
(4Z,7Z,10Z,13Z,16Z,19Z)-Docosahexaenoyl-CoA => (4Z,7Z,10Z,13Z,16Z,19Z)-Docosahexaenoic acid. (4Z,7Z,10Z,13Z,16Z,19Z)-Docosahexaenoyl-CoA + H2O <=> CoA + (4Z,7Z,10Z,13Z,16Z,19Z)-Docosahexaenoic acid (R08180, EC 3.1.2.2). Catalysed by acyl-coenzyme A thioesterase 1/2/4: 123884129, 123889970, 123890176.
Palmitoyl-CoA => Hexadecanoic acid. Palmitoyl-CoA + H2O <=> CoA + Hexadecanoic acid (R01274, EC 3.1.2.2). Catalysed by acyl-coenzyme A thioesterase 1/2/4: 123884129, 123889970, 123890176.
Octadecanoyl-[acyl-carrier protein] => Oleoyl-[acyl-carrier protein]. Octadecanoyl-[acyl-carrier protein] + 2 Reduced ferredoxin + Oxygen + 2 H+ <=> Oleoyl-[acyl-carrier protein] + 2 Oxidized ferredoxin + 2 H2O (R03370, EC 1.14.19.2). Catalysed by acyl-[acyl-carrier protein] desaturase: 123905147, 123909337, 123909338, 123909353, 123909357, 123920762, 123924260.
3-Oxostearoyl-CoA + NADPH + H+ => NADP+ + 3-Hydroxyoctadecanoyl-CoA. 3-Oxostearoyl-CoA + NADPH + H+ <=> 3-Hydroxyoctadecanoyl-CoA + NADP+ (R07759, EC 1.1.1.330). Catalysed by 17beta-estradiol 17-dehydrogenase / very-long-chain 3-oxoacyl-CoA reductase: 123909045, 123911256, 123917045.
3-Hydroxyoctadecanoyl-CoA => (2E)-Octadecenoyl-CoA. 3-Hydroxyoctadecanoyl-CoA <=> (2E)-Octadecenoyl-CoA + H2O (R07760, EC 4.2.1.134). Catalysed by very-long-chain (3R)-3-hydroxyacyl-CoA dehydratase: 123920008, 123924499.
NADPH + H+ + (2E)-Octadecenoyl-CoA => Stearoyl-CoA. (2E)-Octadecenoyl-CoA + NADPH + H+ <=> Stearoyl-CoA + NADP+ (R07761, EC 1.3.1.93). Catalysed by very-long-chain enoyl-CoA reductase: 123921370, 123921371.
Oleoyl-CoA => (9Z)-Octadecenoic acid. Oleoyl-CoA + H2O <=> CoA + (9Z)-Octadecenoic acid (R08176, EC 3.1.2.2). Catalysed by acyl-coenzyme A thioesterase 1/2/4: 123884129, 123889970, 123890176.
Links Oleoyl-CoA and Linoleoyl-CoA. Oleoyl-CoA + 2 Ferrocytochrome b5 + Oxygen + 2 H+ <=> Linoleoyl-CoA + 2 Ferricytochrome b5 + 2 H2O (R11043, EC 1.14.19.6). Catalysed by omega-6 fatty acid desaturase / acyl-lipid omega-6 desaturase (Delta-12 desaturase): 123888747, 123898279, 123899802.
gamma-Linolenoyl-CoA => (6Z,9Z,12Z)-Octadecatrienoic acid. gamma-Linolenoyl-CoA + H2O <=> CoA + (6Z,9Z,12Z)-Octadecatrienoic acid (R08181, EC 3.1.2.2). Catalysed by acyl-coenzyme A thioesterase 1/2/4: 123884129, 123889970, 123890176.
Linoleoyl-CoA => Linoleate. Linoleoyl-CoA + H2O <=> CoA + Linoleate (R08177, EC 3.1.2.2). Catalysed by acyl-coenzyme A thioesterase 1/2/4: 123884129, 123889970, 123890176.
(9Z,12Z,15Z)-Octadecatrienoyl-CoA => (9Z,12Z,15Z)-Octadecatrienoic acid. (9Z,12Z,15Z)-Octadecatrienoyl-CoA + H2O <=> CoA + (9Z,12Z,15Z)-Octadecatrienoic acid (R08178, EC 3.1.2.2). Catalysed by acyl-coenzyme A thioesterase 1/2/4: 123884129, 123889970, 123890176.
Stearoyl-CoA => Octadecanoic acid. Stearoyl-CoA + H2O <=> CoA + Octadecanoic acid (R08174, EC 3.1.2.2). Catalysed by acyl-coenzyme A thioesterase 1/2/4: 123884129, 123889970, 123890176.
Eicosanoyl-CoA => Icosanoic acid. Eicosanoyl-CoA + H2O <=> CoA + Icosanoic acid (R08175, EC 3.1.2.2). Catalysed by acyl-coenzyme A thioesterase 1/2/4: 123884129, 123889970, 123890176.
(5Z,8Z,11Z,14Z,17Z)-Icosapentaenoyl-CoA => (5Z,8Z,11Z,14Z,17Z)-Icosapentaenoic acid. (5Z,8Z,11Z,14Z,17Z)-Icosapentaenoyl-CoA + H2O <=> CoA + (5Z,8Z,11Z,14Z,17Z)-Icosapentaenoic acid (R08179, EC 3.1.2.2). Catalysed by acyl-coenzyme A thioesterase 1/2/4: 123884129, 123889970, 123890176.
8,11,14-Eicosatrienoyl-CoA => Dihomo-gamma-linolenate. 8,11,14-Eicosatrienoyl-CoA + H2O <=> CoA + Dihomo-gamma-linolenate (R08182, EC 3.1.2.2). Catalysed by acyl-coenzyme A thioesterase 1/2/4: 123884129, 123889970, 123890176.
Arachidonyl-CoA => Arachidonate. Arachidonyl-CoA + H2O <=> CoA + Arachidonate (R08183, EC 3.1.2.2). Catalysed by acyl-coenzyme A thioesterase 1/2/4: 123884129, 123889970, 123890176.

Modules complete in this genome
Fatty acid elongation in endoplasmic reticulum (M00415)
